# Protein biosynthesis > organelle machinery > plastidial ribosome > small ribosomal subunit proteome > component psRPS5

Organism: Elaeis guineensis
Source: MapMan bin assignment (PLAZA 5.0)

Genes assigned to this bin (1):
- p5.00_sc00194_p0015

Identifier: 17.7.2.2.5
Parent bin: Protein biosynthesis > organelle machinery > plastidial ribosome > small ribosomal subunit proteome
